Reactions with no subsystem in Enterococcus massiliensis DSM 100308
Subsystem of AGORA2 Enterococcus massiliensis DSM 100308, a genome-scale metabolic model of Enterococcus massiliensis DSM 100308, version 2.01. It holds 3 reactions and 9 genes.

1. ATP synthase (four protons for one ATP), EC 3.6.3.14
   ADP [cytosol] + 4 H+ [extracellular space] + phosphate [cytosol] ⇌ ATP [cytosol] + H2O [cytosol] + 3 H+ [cytosol]
   Genes: (BN1875_RS10440 and BN1875_RS10420 and BN1875_RS10430 and BN1875_RS10435 and BN1875_RS10425) or BN1875_RS10415 or BN1875_RS10405 or BN1875_RS10410

2. NADH dehydrogenase (ubiquinone-8 ), EC 1.6.5.3
   H+ + NADH + Ubiquinone-8 → NAD+ + Ubiquinol-8  (cytosol)
   Genes: BN1875_RS09970

3. bio1
   0.0071953 10-Formyltetrahydrofolate + 0.0071953 2-Demethylmenaquinone 8 + 0.0071953 5-Methyltetrahydrofolate + 0.0071953 acyl carrier protein + 0.0030956 Peptidoglycan polymer (n subunits) + 0.0071953 Adenosylcobalamin + 0.26756 L-alanine + 0.0071953 S-Adenosyl-L-methionine + 0.1934 L-arginine + 0.14833 L-asparagine + 0.14833 L-aspartate + 41.2914 ATP + 0.0071953 Biotin + 0.0071953 calcium(2+) + 0.0071953 Chloride + 0.025117 cardiolipin (tetraoctadecanoyl, n-C18:0) + 0.0071953 CoA + 0.0071953 Co2+ + 0.026124 CTP + 0.0071953 Cu2+ + 0.056954 L-cysteine + 0.016233 dATP + 0.010643 dCTP + 0.010643 dGTP + DNA replication + 0.016233 dTTP + 0.0071953 FAD + 0.0071953 Fe2+ + 0.0071953 Fe3+ + 0.0071953 FMN + 0.261 L-glutamine + 0.261 L-glutamate + 0.40933 Glycine + 0.0030956 glycerol teichoic acid (n=45), linked, unsubstituted + 0.0030956 glycerol teichoic acid (n=45), linked, D-ala substituted + 0.0030956 glycerol teichoic acid (n=45), linked, glucose substituted + 0.0071953 Reduced glutathione + 0.042403 GTP + 41.257 H+ + 0.081948 L-histidine + 0.27043 L-isoleucine + 0.0071953 potassium + 0.34746 L-leucine + 0.3237 L-lysine + 0.1135 L-methionine + 0.0071953 magnesium + 0.0071953 Mn2+ + 0.0071953 Menaquinone 8 + 0.0071953 NAD+ + 0.0071953 NADP+ + 0.025117 phosphatidylethanolamine (dioctadecanoyl, n-C18:0) + 0.025117 Phosphatidylglycerol (dioctadecanoyl, n-C18:0) + 0.17619 L-phenylalanine + 0.0071953 Protoheme + 0.16103 L-proline + Protein biosynthesis + 0.0071953 Putrescine + 0.0071953 Pyridoxal 5-phosphate + 0.0071953 Ubiquinone-8 + 0.0071953 Riboflavin + RNA transcription + 0.21675 L-serine + 0.0071953 Siroheme + 0.0071953 sulfate + 0.0071953 Spermidine + 0.0030956 Stearoyllipoteichoic acid (n=24), linked, unsubstituted + 0.0030956 Stearoyllipoteichoic acid (n=24), linked, N-acetyl-D-glucosamine + 0.0030956 Stearoyllipoteichoic acid (n=24), linked, D-alanine substituted + 0.0030956 Stearoyllipoteichoic acid (n=24), linked, glucose substituted + 0.0030956 minor teichoic acid (acetylgalactosamine glucose phosphate, n=30) + 0.0071953 5,6,7,8-Tetrahydrofolate + 0.0071953 Thiamine diphosphate + 0.18684 L-threonine + 0.054496 L-tryptophan + 0.11104 L-tyrosine + 0.0071953 UDP-N-acetyl-alpha-D-glucosamine(2-) + 0.0030956 Undecaprenyl diphosphate + 0.028225 UTP + 0.30772 L-valine + 0.0071953 Zinc → 0.012382 Peptidoglycan polymer (n-1 subunits) + 41.257 ADP + 0.0071953 apoprotein + Produced biomass + 0.0071953 Cobinamide + 0.0071953 5,6-Dimethylbenzimidazole + 45.354 H2O + 41.2498 phosphate + 0.1849 Diphosphate  (cytosol)

Genes: BN1875_RS10440, BN1875_RS10420, BN1875_RS10430, BN1875_RS10435, BN1875_RS10425, BN1875_RS10415, BN1875_RS10405, BN1875_RS10410, BN1875_RS09970